Efferocytosis - Klebsiella africana
KEGG pathway kar04148
Organism: Klebsiella africana (Prokaryotes > Bacteria > Enterobacteria > Klebsiella)
Derived from the reference map by orthology, which does not show that the pathway is active here.
Class: Cellular Processes > Transport and catabolism

[Genes]
  LGL98_03685: ornithine decarboxylase [K01581; EC 4.1.1.17]
